D-gluconate degradation in Opisthorchis felineus

Class: Carbohydrate acid metabolism. Proteins placed by automatic annotation (unreviewed entries).

Member: gluconokinase (EC 2.7.1.12). Genes: CRM22_009475 (A0A4V3SD04)
  D-gluconate + ATP = 6-phospho-D-gluconate + ADP + H(+) [RHEA:19433]
